Pathway: Pentose phosphate pathway - Isoalcanivorax pacificus
KEGG pathway apac00030
Organism: Isoalcanivorax pacificus (Prokaryotes > Bacteria > other Gammaproteobacteria > Isoalcanivorax)
The steps and any description are KEGG's general ones. This genome's genes are matched to them by orthology.
Class: Metabolism > Carbohydrate metabolism

Pentose phosphate pathway, non-oxidative phase, fructose-6P => ribose-5P (module M00007, complete in this genome)
1) D-Fructose 6-phosphate + D-Glyceraldehyde 3-phosphate <=> D-Erythrose 4-phosphate + D-Xylulose 5-phosphate (R01067, EC 2.2.1.1). Catalysed by transketolase: S7S_00845.
2) D-Erythrose 4-phosphate + D-Fructose 6-phosphate <=> Sedoheptulose 7-phosphate + D-Glyceraldehyde 3-phosphate. Sedoheptulose 7-phosphate + D-Glyceraldehyde 3-phosphate <=> D-Erythrose 4-phosphate + D-Fructose 6-phosphate (R08575, EC 2.2.1.2). Catalysed by transaldolase: S7S_07895.
3) Sedoheptulose 7-phosphate + D-Glyceraldehyde 3-phosphate <=> D-Ribose 5-phosphate + D-Xylulose 5-phosphate (R01641, EC 2.2.1.1). Catalysed by transketolase: S7S_00845.
4) D-Xylulose 5-phosphate <=> D-Ribulose 5-phosphate. D-Ribulose 5-phosphate <=> D-Xylulose 5-phosphate (R01529, EC 5.1.3.1). Catalysed by ribulose-phosphate 3-epimerase: S7S_14895.
5) D-Ribulose 5-phosphate <=> D-Ribose 5-phosphate. D-Ribose 5-phosphate <=> D-Ribulose 5-phosphate (R01056, EC 5.3.1.6). Catalysed by ribose 5-phosphate isomerase A: S7S_00925.

Pentose phosphate pathway (Pentose phosphate cycle) (module M00004, partly present)
1) beta-D-Glucose 6-phosphate => D-Glucono-1,5-lactone 6-phosphate. Reaction R02736 or R10907. No gene is listed for this step.
2) D-Glucono-1,5-lactone 6-phosphate => 6-Phospho-D-gluconate. Reaction R02035. No gene is listed for this step.
3) 6-Phospho-D-gluconate => D-Ribulose 5-phosphate. Reaction R01528 or R10221. No gene is listed for this step.
4) D-Ribulose 5-phosphate <=> D-Xylulose 5-phosphate. Reaction R01529 (S7S_14895), as in step 4 of module M00007.
5) From the product of step 3: D-Ribulose 5-phosphate <=> D-Ribose 5-phosphate. Reaction R01056 (S7S_00925), as in step 5 of module M00007.
6) D-Ribose 5-phosphate + D-Xylulose 5-phosphate <=> Sedoheptulose 7-phosphate + D-Glyceraldehyde 3-phosphate. Reaction R01641 (S7S_00845), as in step 3 of module M00007.
7) Sedoheptulose 7-phosphate + D-Glyceraldehyde 3-phosphate <=> D-Erythrose 4-phosphate + D-Fructose 6-phosphate. Reaction R08575 (S7S_07895), as in step 2 of module M00007.
8) D-Erythrose 4-phosphate + D-Xylulose 5-phosphate <=> D-Fructose 6-phosphate + D-Glyceraldehyde 3-phosphate. Reaction R01067 (S7S_00845), as in step 1 of module M00007.
9) D-Fructose 6-phosphate <=> alpha-D-Glucose 6-phosphate. alpha-D-Glucose 6-phosphate <=> D-Fructose 6-phosphate (R13199, EC 5.3.1.9). Catalysed by glucose-6-phosphate isomerase: pgi (S7S_10430).
10) alpha-D-Glucose 6-phosphate <=> beta-D-Glucose 6-phosphate (R02739, EC 5.3.1.9). Catalysed by glucose-6-phosphate isomerase: pgi.

Formaldehyde assimilation, ribulose monophosphate pathway (module M00345, partly present)
1) D-Ribulose 5-phosphate + Formaldehyde <=> D-arabino-Hex-3-ulose 6-phosphate. Reaction R05338. No gene is listed for this step.
2) D-arabino-Hex-3-ulose 6-phosphate <=> D-Fructose 6-phosphate. Reaction R05339. No gene is listed for this step.
3) D-Fructose 6-phosphate => D-Fructose 1,6-bisphosphate. ATP + D-Fructose 6-phosphate <=> ADP + D-Fructose 1,6-bisphosphate (R00756, EC 2.7.1.11). Catalysed by ATP-dependent phosphofructokinase / diphosphate-dependent phosphofructokinase: S7S_13875.
4) D-Fructose 1,6-bisphosphate <=> D-Glyceraldehyde 3-phosphate. D-Fructose 1,6-bisphosphate <=> Glycerone phosphate + D-Glyceraldehyde 3-phosphate (R01068, EC 4.1.2.13). Catalysed by fructose-bisphosphate aldolase, class II: S7S_00860.

Further reactions
- D-Ribose 5-phosphate <=> 5-Phospho-alpha-D-ribose 1-diphosphate. ATP + D-Ribose 5-phosphate <=> AMP + 5-Phospho-alpha-D-ribose 1-diphosphate (R01049, EC 2.7.6.1). Catalysed by ribose-phosphate pyrophosphokinase: S7S_13170.
- D-Fructose 6-phosphate <=> D-Fructose 1,6-bisphosphate. Diphosphate + D-Fructose 6-phosphate <=> Orthophosphate + D-Fructose 1,6-bisphosphate (R00764, EC 2.7.1.90). Catalysed by ATP-dependent phosphofructokinase / diphosphate-dependent phosphofructokinase: S7S_13875.
- alpha-D-Glucose 6-phosphate <=> beta-D-Fructose 6-phosphate (R02740, EC 5.3.1.9). Catalysed by glucose-6-phosphate isomerase: pgi.
- alpha-D-Ribose 1-phosphate <=> D-Ribose 5-phosphate (R01057, EC 5.4.2.2). Catalysed by phosphomannomutase / phosphoglucomutase: S7S_00400, S7S_10425.
- D-Glucose => D-Glucono-1,5-lactone. D-Glucose + Ubiquinone <=> D-Glucono-1,5-lactone + Ubiquinol (R06620, EC 1.1.5.2). Catalysed by quinoprotein glucose dehydrogenase: S7S_16175, S7S_12480.

Modules complete in this genome
- PRPP biosynthesis, ribose-5P => PRPP (M00005)
- Pentose phosphate pathway, non-oxidative phase, fructose-6P => ribose-5P (M00007)
